Organism: Pseudorhodobacter antarcticus. Proteins placed by automatic annotation (unreviewed entries).

Sub-pathway: L-tryptophan from chorismate
Step 1 of 5: anthranilate synthase (EC 4.1.3.27). Genes: trpE (SAMN05216227_100730, A0A1H8DJE2)
  chorismate + L-glutamine = anthranilate + pyruvate + L-glutamate + H(+) [RHEA:21732]
Step 2 of 5: anthranilate phosphoribosyltransferase (EC 2.4.2.18). Genes: trpD (SAMN05216227_100733, A0A1H8DJT8)
  N-(5-phospho-beta-D-ribosyl)anthranilate + diphosphate = 5-phospho-alpha-D-ribose 1-diphosphate + anthranilate [RHEA:11768]
Step 3 of 5: phosphoribosylanthranilate isomerase (EC 5.3.1.24). Genes: trpF (SAMN05216227_100118, A0A1H8A6Z8)
  N-(5-phospho-beta-D-ribosyl)anthranilate = 1-(2-carboxyphenylamino)-1-deoxy-D-ribulose 5-phosphate [RHEA:21540]
Step 4 of 5: indole-3-glycerol-phosphate synthase (EC 4.1.1.48). Genes: trpC (SAMN05216227_100734, A0A1H8DM23)
  1-(2-carboxyphenylamino)-1-deoxy-D-ribulose 5-phosphate + H(+) = (1S,2R)-1-C-(indol-3-yl)glycerol 3-phosphate + CO2 + H2O [RHEA:23476]
Step 5 of 5: tryptophan synthase (EC 4.2.1.20). Genes: trpB (SAMN05216227_100115, A0A1H8A654), trpA (SAMN05216227_10013, A0A1H8A657)
  (1S,2R)-1-C-(indol-3-yl)glycerol 3-phosphate + L-serine = D-glyceraldehyde 3-phosphate + L-tryptophan + H2O [RHEA:10532]

Pathway: L-tryptophan biosynthesis (amino-acid biosynthesis) in Pseudorhodobacter antarcticus.
